A KEGG organism pathway
Organism: Flagellimonas sp. CMM7 (Prokaryotes > Bacteria > Bacteroidota > Flagellimonas)
Derived from the reference map by orthology, which does not show that the pathway is active here.

Reaction sequence 1 (genes listed for only part of it):
1) L-Tyrosine <=> 3-(4-Hydroxyphenyl)pyruvate. L-Tyrosine + 2-Oxoglutarate <=> 3-(4-Hydroxyphenyl)pyruvate + L-Glutamate (R00734, EC 2.6.1.1, 2.6.1.9). Catalysed by aspartate aminotransferase: LV704_03385, LV704_03715; histidinol-phosphate aminotransferase: hisC (LV704_05120), LV704_17130, hisC (LV704_18635).
2) 3-(4-Hydroxyphenyl)pyruvate => Homogentisate. 3-(4-Hydroxyphenyl)pyruvate + Oxygen <=> Homogentisate + CO2 (R02521, EC 1.13.11.27). Catalysed by 4-hydroxyphenylpyruvate dioxygenase: hppD (LV704_05100).
3) Homogentisate => 4-Maleylacetoacetate. Homogentisate + Oxygen <=> 4-Maleylacetoacetate (R02519, EC 1.13.11.5). Catalysed by homogentisate 1,2-dioxygenase: LV704_05105.
4) 4-Maleylacetoacetate => 4-Fumarylacetoacetate. Reaction R03181. No gene is listed for this step.
5) 4-Fumarylacetoacetate => Acetoacetate + Fumarate. Acetoacetate + Fumarate <=> 4-Fumarylacetoacetate + H2O (R01364, EC 3.7.1.2). Catalysed by fumarylacetoacetase: fahA (LV704_05110).

Further reactions:
  3,4-Dihydroxy-L-phenylalanine => Dopamine. 3,4-Dihydroxy-L-phenylalanine <=> Dopamine + CO2 (R02080, EC 4.1.1.28). Catalysed by aromatic-L-amino-acid/L-tryptophan decarboxylase: LV704_04305.
  L-Tyrosine => Tyramine. L-Tyrosine <=> Tyramine + CO2 (R00736, EC 4.1.1.28). Catalysed by aromatic-L-amino-acid/L-tryptophan decarboxylase: LV704_04305.
  3,4-Dihydroxyphenylethyleneglycol <=> 3,4-Dihydroxymandelaldehyde. 3,4-Dihydroxyphenylethyleneglycol + NAD+ <=> 3,4-Dihydroxymandelaldehyde + NADH + H+ (R04880, EC 1.1.1.1). Catalysed by alcohol dehydrogenase, propanol-preferring: LV704_15750.

This pathway is Tyrosine metabolism - Flagellimonas sp. CMM7.
KEGG pathway flb00350
Class: Metabolism > Amino acid metabolism
